Methylglyoxal degradation in Vibrio algicola

Class: Secondary metabolite metabolism. Proteins placed by automatic annotation (unreviewed entries).

Sub-pathway: (R)-lactate from methylglyoxal
Step 1 of 2: lactoylglutathione lyase (EC 4.4.1.5). Genes: gloA (GFB47_04040, A0A5Q0TH69)
  (R)-S-lactoylglutathione = methylglyoxal + glutathione [RHEA:19069]
Step 2 of 2: hydroxyacylglutathione hydrolase (EC 3.1.2.6). Genes: gloB (GFB47_03020, A0A5Q0TC72)
  an S-(2-hydroxyacyl)glutathione + H2O = a 2-hydroxy carboxylate + glutathione + H(+) [RHEA:21864]
